Organism: Gimesia aquarii. Proteins placed by automatic annotation (unreviewed entries).

Member: 3-deoxy-8-phosphooctulonate synthase (EC 2.5.1.55). Genes: kdsA (V202x_07230, A0A517WQ33)
  D-arabinose 5-phosphate + phosphoenolpyruvate + H2O = 3-deoxy-alpha-D-manno-2-octulosonate-8-phosphate + phosphate [RHEA:14053]

Pathway: lipopolysaccharide biosynthesis (bacterial outer membrane biogenesis) in Gimesia aquarii.
